Pyridoxal 5'-phosphate salvage in Serratia oryzae

Class: Cofactor metabolism. Proteins placed by automatic annotation (unreviewed entries).

Sub-pathway: pyridoxal 5'-phosphate from pyridoxal
Step 1 of 1: pyridoxal kinase (EC 2.7.1.35). Genes: pdxY (BMI79_01850, A0A1S8CQH4)
  pyridoxal + ATP = pyridoxal 5'-phosphate + ADP + H(+) [RHEA:10224]

Sub-pathway: pyridoxal 5'-phosphate from pyridoxine 5'-phosphate
Step 1 of 1: pyridoxal 5'-phosphate synthase (EC 1.4.3.5). Genes: pdxH (BMI79_01860, A0A1S8CP99)
  pyridoxine 5'-phosphate + O2 = pyridoxal 5'-phosphate + H2O2 [RHEA:15149]
  pyridoxamine 5'-phosphate + O2 + H2O = pyridoxal 5'-phosphate + H2O2 + NH4(+) [RHEA:15817]
